Organism: Musa acuminata
Source: MapMan bin assignment (PLAZA 5.0)

Subgroup 1 (14):
Ma08_g07800, Ma06_g33500, Ma07_g02070, Ma01_g16360, Ma09_g19060, Ma07_g20880, Ma09_g05430, Ma02_g21550, Ma08_g33110, Ma09_g11870, Ma05_g15620, Ma05_g05810, Ma09_g19320, Ma06_g00590

Class-A endo-1,4-beta-glucanase (7):
Ma05_g09660, Ma05_g07270, Ma06_g09720, Ma06_g34030, Ma02_g07670, Ma09_g17050, Ma04_g00710

MapMan bin: Cell wall organisation > cellulose > cellulose synthase complex (CSC) > CSC components
Identifier: 21.1.1.1
Parent bin: Cell wall organisation > cellulose > cellulose synthase complex (CSC)
Child terms with annotated genes: Cell wall organisation > cellulose > cellulose synthase complex (CSC) > CSC components > cellulose synthase (CesA) (14); Cell wall organisation > cellulose > cellulose synthase complex (CSC) > CSC components > class-A endo-1,4-beta-glucanase (KOR) (7)
